Organism: Sandaracinobacteroides saxicola. Proteins placed by automatic annotation (unreviewed entries).

Sub-pathway: IMP from 5-formamido-1-(5-phospho-D-ribosyl)imidazole-4-carboxamide
Step 1 of 1: IMP cyclohydrolase (EC 3.5.4.10); phosphoribosylaminoimidazolecarboxamide formyltransferase (EC 2.1.2.3). Genes: purH (H3309_16680, A0A7G5IHR2)
  IMP + H2O = 5-formamido-1-(5-phospho-D-ribosyl)imidazole-4-carboxamide [RHEA:18445]
  (6R)-10-formyltetrahydrofolate + 5-amino-1-(5-phospho-beta-D-ribosyl)imidazole-4-carboxamide = 5-formamido-1-(5-phospho-D-ribosyl)imidazole-4-carboxamide + (6S)-5,6,7,8-tetrahydrofolate [RHEA:22192]

Sub-pathway: N(1)-(5-phospho-D-ribosyl)glycinamide from 5-phospho-alpha-D-ribose 1-diphosphate
Step 1 of 2: amidophosphoribosyltransferase (EC 2.4.2.14). Genes: purF (H3309_07300, A0A7G5ILK9)
  5-phospho-beta-D-ribosylamine + L-glutamate + diphosphate = 5-phospho-alpha-D-ribose 1-diphosphate + L-glutamine + H2O [RHEA:14905]
Step 2 of 2: phosphoribosylamine--glycine ligase (EC 6.3.4.13). Genes: purD (H3309_03745, A0A7G5IJS5)
  5-phospho-beta-D-ribosylamine + glycine + ATP = N(1)-(5-phospho-beta-D-ribosyl)glycinamide + ADP + phosphate + H(+) [RHEA:17453]

Sub-pathway: N(2)-formyl-N(1)-(5-phospho-D-ribosyl)glycinamide from N(1)-(5-phospho-D-ribosyl)glycinamide (10-formyl THF route)
Step 1 of 1: phosphoribosylglycinamide formyltransferase 1 (EC 2.1.2.2). Genes: purN (H3309_16735, A0A7G5IHS1)
  N(1)-(5-phospho-beta-D-ribosyl)glycinamide + (6R)-10-formyltetrahydrofolate = N(2)-formyl-N(1)-(5-phospho-beta-D-ribosyl)glycinamide + (6S)-5,6,7,8-tetrahydrofolate + H(+) [RHEA:15053]

Sub-pathway: 5-amino-1-(5-phospho-D-ribosyl)imidazole from N(2)-formyl-N(1)-(5-phospho-D-ribosyl)glycinamide
Step 1 of 2: phosphoribosylformylglycinamidine synthase (EC 6.3.5.3). Genes: purL (H3309_16245, A0A7G5IHI3), purS (H3309_04095, A0A7G5IJY7)
  N(2)-formyl-N(1)-(5-phospho-beta-D-ribosyl)glycinamide + L-glutamine + ATP + H2O = 2-formamido-N(1)-(5-O-phospho-beta-D-ribosyl)acetamidine + L-glutamate + ADP + phosphate + H(+) [RHEA:17129]
Step 1 of 2: phosphoribosylformylglycinamidine synthase (EC 6.3.5.3); glutaminase (EC 3.5.1.2). Genes: purQ (H3309_04100, A0A7G5IJY8)
  N(2)-formyl-N(1)-(5-phospho-beta-D-ribosyl)glycinamide + L-glutamine + ATP + H2O = 2-formamido-N(1)-(5-O-phospho-beta-D-ribosyl)acetamidine + L-glutamate + ADP + phosphate + H(+) [RHEA:17129]
  L-glutamine + H2O = L-glutamate + NH4(+) [RHEA:15889]
Step 2 of 2: phosphoribosylformylglycinamidine cyclo-ligase (EC 6.3.3.1). Genes: purM (H3309_16740, A0A7G5IN08)
  2-formamido-N(1)-(5-O-phospho-beta-D-ribosyl)acetamidine + ATP = 5-amino-1-(5-phospho-beta-D-ribosyl)imidazole + ADP + phosphate + H(+) [RHEA:23032]

Sub-pathway: 5-amino-1-(5-phospho-D-ribosyl)imidazole-4-carboxylate from 5-amino-1-(5-phospho-D-ribosyl)imidazole (N5-CAIR route)
Step 1 of 2: 5-(carboxyamino)imidazole ribonucleotide synthase (EC 6.3.4.18). Genes: purK (H3309_11200, A0A7G5IF03)
  5-amino-1-(5-phospho-beta-D-ribosyl)imidazole + hydrogencarbonate + ATP = 5-carboxyamino-1-(5-phospho-D-ribosyl)imidazole + ADP + phosphate + 2 H(+) [RHEA:19317]
Step 2 of 2: 5-(carboxyamino)imidazole ribonucleotide mutase (EC 5.4.99.18). Genes: purE (H3309_11205, A0A7G5IF04)
  5-carboxyamino-1-(5-phospho-D-ribosyl)imidazole + H(+) = 5-amino-1-(5-phospho-D-ribosyl)imidazole-4-carboxylate [RHEA:13193]

Sub-pathway: 5-amino-1-(5-phospho-D-ribosyl)imidazole-4-carboxamide from 5-amino-1-(5-phospho-D-ribosyl)imidazole-4-carboxylate
Step 1 of 2: phosphoribosylaminoimidazolesuccinocarboxamide synthase (EC 6.3.2.6). Genes: purC (H3309_04085, A0A7G5IJY5)
  5-amino-1-(5-phospho-D-ribosyl)imidazole-4-carboxylate + L-aspartate + ATP = (2S)-2-[5-amino-1-(5-phospho-beta-D-ribosyl)imidazole-4-carboxamido]succinate + ADP + phosphate + 2 H(+) [RHEA:22628]
Step 2 of 2: adenylosuccinate lyase (EC 4.3.2.2). Genes: H3309_16165 (A0A7G5IHG8)
  (2S)-2-[5-amino-1-(5-phospho-beta-D-ribosyl)imidazole-4-carboxamido]succinate = 5-amino-1-(5-phospho-beta-D-ribosyl)imidazole-4-carboxamide + fumarate [RHEA:23920]
  N(6)-(1,2-dicarboxyethyl)-AMP = fumarate + AMP [RHEA:16853]

Sub-pathway: formate from 10-formyl-5,6,7,8-tetrahydrofolate
Step 1 of 1: formyltetrahydrofolate deformylase (EC 3.5.1.10). Genes: purU (H3309_13575, A0A7G5IG74)
  (6R)-10-formyltetrahydrofolate + H2O = (6S)-5,6,7,8-tetrahydrofolate + formate + H(+) [RHEA:19833]

Pathway: IMP biosynthesis via de novo pathway (purine metabolism) in Sandaracinobacteroides saxicola.
